Purine nucleoside salvage in Shewanella pealeana ATCC 700345

Class: Purine metabolism. Proteins placed by automatic annotation (unreviewed entries).

Other members. Genes: Spea_1718 (A8H3A4)
